Amino acid metabolism > degradation > branched-chain amino acid > 3-hydroxyisobutyryl-CoA hydrolase (CHY)
Beta vulgaris, MapMan bin assignment (PLAZA 5.0)

Identifier: 4.2.7.4
Parent bin: Amino acid metabolism > degradation > branched-chain amino acid

Genes assigned to this bin (3):
- EL10Ac2g04108
- EL10Ac1g00813
- EL10Ac2g03255
